Glycolysis in Deinococcus geothermalis DSM 11300

Class: Carbohydrate degradation. Proteins placed by automatic annotation (unreviewed entries).

Sub-pathway: D-glyceraldehyde 3-phosphate and glycerone phosphate from D-glucose
Step 3 of 4: 6-phosphofructokinase (EC 2.7.1.11). Genes: pfkA (Dgeo_1637, Q1IXV2)
  beta-D-fructose 6-phosphate + ATP = beta-D-fructose 1,6-bisphosphate + ADP + H(+) [RHEA:16109]

Sub-pathway: pyruvate from D-glyceraldehyde 3-phosphate
Step 5 of 5: pyruvate kinase (EC 2.7.1.40). Genes: Dgeo_0005 (Q1J2H5)
  pyruvate + ATP = phosphoenolpyruvate + ADP + H(+) [RHEA:18157]
